# Phytohormone action > signalling peptides

Organism: Physcomitrium patens
Source: MapMan bin assignment (PLAZA 5.0)

Phytohormone action > signalling peptides > NCRP (non-cysteine-rich-peptide) category (28):
- Pp3c21_5600
- Pp3c26_11430
- LOC112295766 (uncharacterized LOC112295766)
- Pp3c5_9010
- LOC141045348 (uncharacterized LOC141045348)
- Pp3c22_22416
- LOC112286469 (uncharacterized LOC112286469)
- LOC112294314 (uncharacterized LOC112294314)
- LOC141044483 (uncharacterized LOC141044483)
- LOC112282029 (uncharacterized LOC112282029)
- Pp3c18_19530
- LOC112284557 (wound-induced protein WIN1)
- LOC112288544 (uncharacterized LOC112288544)
- LOC112288659 (uncharacterized LOC112288659)
- LOC112275342 (uncharacterized LOC112275342)
- Pp3c22_21500
- LOC112291055 (uncharacterized LOC112291055)
- Pp3c19_9830
- Pp3c21_2250
- LOC112290798 (wound-induced protein WIN2)
- Pp3c22_4590
- Pp3c2_9570
- LOC112284975 (uncharacterized LOC112284975)
- LOC112274748 (protein TAPETUM DETERMINANT 1)
- Pp3c1_16110
- LOC112294898 (uncharacterized LOC112294898)
- LOC112279694 (uncharacterized LOC112279694)
- LOC112292234 (protein TAPETUM DETERMINANT 1)

Phytohormone action > signalling peptides > CRP (cysteine-rich-peptide) category (41):
LOC112273293, LOC112273503, LOC112273505, LOC112273920, LOC112274326, LOC112274857, LOC112274863, LOC112275574, LOC112275654, LOC112275713, LOC112276415, LOC112277114, LOC112279537, LOC112279604, LOC112279766, LOC112280042, LOC112280218, LOC112280940, LOC112281174, LOC112283023, LOC112283395, LOC112283560, LOC112285386, LOC112285415, LOC112286292,
LOC112286666, LOC112293265, LOC112294386, LOC112295578, LOC112295951, LOC141045555, LOC141045781, Pp3c12_13830, Pp3c17_1050, Pp3c17_19460, Pp3c1_17360, Pp3c1_31120, Pp3c20_17040, Pp3c24_6450, Pp3c4_22920, Pp3c5_11260

Identifier: 11.10
Parent bin: Phytohormone action
Child terms with annotated genes: Phytohormone action > signalling peptides > NCRP (non-cysteine-rich-peptide) category (28); Phytohormone action > signalling peptides > CRP (cysteine-rich-peptide) category (41)
